A KEGG organism pathway
Organism: Actinomyces lilanjuaniae (Prokaryotes > Bacteria > Actinomycetota > Actinomyces)
Derived from the reference map by orthology, which does not show that the pathway is active here.
Only part of this genome's gene assignments is listed here.

Reactions:
Enzyme N6-(dihydrolipoyl)lysine => Enzyme N6-(lipoyl)lysine. Enzyme N6-(dihydrolipoyl)lysine + NAD+ <=> Enzyme N6-(lipoyl)lysine + NADH + H+ (R07618, EC 1.8.1.4). Catalysed by dihydrolipoyl dehydrogenase: lpdA (D5R93_06065).

Name of this pathway: Lysine degradation - Actinomyces lilanjuaniae
KEGG pathway alil00310
Class: Metabolism > Amino acid metabolism
